Protein lipoylation via exogenous pathway in Puccinia graminis f. sp. tritici CRL 75-36-700-3

Class: Protein modification. Proteins placed by automatic annotation (unreviewed entries).

Sub-pathway: protein N(6)-(lipoyl)lysine from lipoate
Step 1 of 2: lipoate--protein ligase (EC 6.3.1.20). Genes: PGTG_08209 (E3KBU8)
  L-lysyl-[lipoyl-carrier protein] + (R)-lipoate + ATP = N(6)-[(R)-lipoyl]-L-lysyl-[lipoyl-carrier protein] + AMP + diphosphate + H(+) [RHEA:49288]
